EMBL GEMs Bartonella henselae str Houston 1: genome-scale metabolic model of Bartonella henselae str Houston 1
Built automatically with CarveMe from the RefSeq genome (Machado et al. 2018, PMID 30192979).

The model has 1036 reactions, 811 metabolites and 333 genes. Metabolites by compartment: cytosol 559, periplasm 143, extracellular space 109.
The model file names no subsystems; reactions are grouped by the subsystem or pathway that their identifiers have in BiGG, VMH, KEGG or MetaCyc, so a group may be only a fragment of its pathway.

Subsystems (reactions, genes):
- Exchange and demand reactions: 109, 0
- Glycerophospholipid metabolism: 104, 12
- Cell Envelope Biosynthesis: 95, 26
- Transport, Inner Membrane: 90, 21
- Cofactor and Prosthetic Group Biosynthesis: 86, 56
- Transport, Outer Membrane Porin: 55, 1
- Nucleotide Salvage Pathway: 53, 27
- Transport: 44, 32
- Transport, extracellular: 24, 10
- Purine and Pyrimidine Biosynthesis: 24, 22
- Alternate Carbon Metabolism: 23, 14
- Inorganic Ion Transport and Metabolism: 20, 11
- Lipopolysaccharide Biosynthesis / Recycling: 16, 12
- Arginine and proline metabolism: 15, 12
- Membrane Lipid Metabolism: 15, 14
- Glycolysis / Gluconeogenesis: 15, 12
- Threonine and Lysine Metabolism: 13, 13
- Tyrosine, Tryptophan, and Phenylalanine Metabolism: 12, 12
- Pentose phosphate pathway: 12, 9
- Lysine metabolism: 11, 2
- Valine, leucine, and isoleucine metabolism: 11, 4
- Citric Acid Cycle: 11, 8
- Transport, Outer Membrane: 10, 5
- Folate Metabolism: 9, 4
- Cysteine Metabolism: 8, 7
- Murein Recycling: 7, 4
- Fatty Acid Metabolism: 7, 0
- Alanine and Aspartate Metabolism: 6, 4
- Glycine and Serine Metabolism: 6, 3
- Murein Biosynthesis: 6, 5
- Aromatic Compounds Degradation, B Ketoadipate pathway: 5, 0
- Reactions with no subsystem: 5, 5
- Oxidative Phosphorylation: 5, 5
- Nitrogen metabolism: 5, 2
- Vitamins and Cofactor Biosynthesis: 5, 3
- PHAs Metabolism: 4, 1
- Aromatic Compound degradation: 4, 0
- Amino Acid Metabolism: 4, 3
- Glutamate metabolism: 4, 4
- Pyruvate metabolism: 3, 2
- Lysine biosynthesis: 3, 2
- Nucleotides: 3, 1
- Methionine Metabolism: 3, 2
- Central Metabolism: 3, 3
- Histidine metabolism: 3, 2
- Glycine, serine, alanine, and threonine metabolism: 3, 2
- Anaplerotic Reactions: 3, 5
- Nucleotide Metabolism: 2, 2
- TCA cycle: 2, 2
- Cellulose Metabolism: 2, 1
- Riboflavin metabolism: 2, 2
- Methylglyoxal Metabolism: 2, 2
- Energy Metabolism: 2, 0
- Biomass and maintenance functions: 2, 2
- Nucleotides and nucleic acids: 2, 4
- Fatty Acid Degradation: 1, 0
- Coenzymes and prosthetic groups: 1, 1
- Purine metabolism (De novo): 1, 2
- Pyrimidine metabolism: 1, 1
- Methane metabolism: 1, 0
- Phosphate and sulfur: 1, 0
- Membrane bioenergetics: 1, 1
- Galactose metabolism: 1, 0
- Glycine, serine and threonine metabolism: 1, 1
- One carbon pool by folate: 1, 0
- DGLU transport: 1, 0
- Glyoxylate and dicarboxylate metabolism: 1, 0
- Calvin cycle/Pentose phosphate pathway: 1, 0
- Glutathione metabolism: 1, 0
- Butanoate metabolism: 1, 1
- Amino acids and related molecules: 1, 0
- Channel-type facilitator: 1, 4
- Polyprenyl Metabolism: 1, 1
- Terpenoid backbone biosynthesis: 1, 1
- Inositol phosphate metabolism: 1, 0
- Wood Ljungadhl Pathway: 1, 0
- NAD Metabolism: 1, 1
- Nicotinate and nicotinamide metabolism: 1, 1
- Purine metabolism: 1, 0
- Folate biosynthesis: 1, 0
- Glycolysis: 1, 0
- Respiration: 1, 1
- CoA Biosynthesis: 1, 1
- Vitamin B6 metabolism: 1, 1
- Pyridoxine Metabolism: 1, 1
- Pentose and glucuronate interconversions: 1, 0
- Fructose and mannose metabolism: 1, 1
- Secondary transporters: 1, 0
- Cofactor and Prosthetic Group Metabolism: 1, 2
- ATP-driven transport: 1, 5
- Thiamine metabolism: 1, 0
- Sulfur metabolism: 1, 0
- Aromatic Compounds Degradation, Toluene Pathway: 1, 0

Biomass reaction Biomass reaction: 0.000215957 10-Formyltetrahydrofolate + 0.497466 L-Alanine + 0.000215957 S-Adenosyl-L-methionine + 0.286451 L-Arginine + 0.233442 L-Asparagine + 0.233442 L-Aspartate + 52.4155 ATP + 0.00504062 Calcium + 0.00504062 Chloride + 0.000557809 Coenzyme A + 9.68419e-05 Co2+ + 0.129292 CTP + 0.000686609 Cu2+ + 0.0886878 L-Cysteine + 0.0253397 DATP + 0.0261638 DCTP + 0.0261638 DGTP + 0.0253397 DTTP + 0.000215957 Flavin adenine dinucleotide oxidized + 0.00650293 Fe2+ + 0.00756142 Fe3+ + 0.254849 L-Glutamine + 0.254849 L-Glutamate + 0.59329 Glycine + 0.208303 GTP + 47.0666 H2O + 0.0917461 L-Histidine + 0.281354 L-Isoleucine + 0.189029 Potassium + 0.436303 L-Leucine + 0.332324 L-Lysine + 0.148832 L-Methionine + 0.00840103 Magnesium + 0.000215957 5,10-Methylenetetrahydrofolate + 0.000669178 Mn2+ + 9.68419e-05 Menaquinol 8 + 0.00177318 Nicotinamide adenine dinucleotide + 0.000432883 Nicotinamide adenine dinucleotide phosphate + 0.179414 L-Phenylalanine + 0.214074 L-Proline + 0.000215957 Pyridoxal 5'-phosphate + 0.000215957 Riboflavin + 0.208977 L-Serine + 0.004201 Sulfate + 0.000215957 5,6,7,8-Tetrahydrofolate + 0.000215957 Thiamine diphosphate + 0.245675 L-Threonine + 0.0550478 L-Tryptophan + 0.133541 L-Tyrosine + 0.0968419 Undecaprenyl-diphospho-N-acetylmuramoyl-(N-acetylglucosamine)-L-ala-D-glu-meso-2,6-diaminopimeloyl-D-ala-D-ala + 0.139553 UTP + 0.409798 L-Valine + 0.000330231 Zinc => 52.2462 ADP + 52.2462 H+ + 52.242 Phosphate + 0.749462 Diphosphate